Regulon: Prupe.6G349400 targets
Species: Prunus persica
Database: PlantRegMap
Method: promoter scan with the factor's binding motif, no further support

Genes with the motif in their promoter (243):
Prupe.1G018500, Prupe.1G022600, Prupe.1G026400, Prupe.1G030900, Prupe.1G034300, Prupe.1G042500, Prupe.1G053300, Prupe.1G079700, Prupe.1G091900, Prupe.1G098600, Prupe.1G100000, Prupe.1G110500, Prupe.1G126100, Prupe.1G153400, Prupe.1G181600, Prupe.1G190000, Prupe.1G206400, Prupe.1G208300, Prupe.1G235300, Prupe.1G235600, Prupe.1G243700, Prupe.1G256300, Prupe.1G269000, Prupe.1G269100, Prupe.1G284200,
Prupe.1G291200, Prupe.1G327100, Prupe.1G354900, Prupe.1G372400, Prupe.1G380900, Prupe.1G393300, Prupe.1G393400, Prupe.1G396700, Prupe.1G402600, Prupe.1G407300, Prupe.1G409400, Prupe.1G410600, Prupe.1G422500, Prupe.1G424400, Prupe.1G428300, Prupe.1G429600, Prupe.1G434500, Prupe.1G436400, Prupe.1G443300, Prupe.1G476000, Prupe.1G503900, Prupe.1G507300, Prupe.1G518100, Prupe.1G525900, Prupe.1G560300,
Prupe.1G561900, Prupe.1G569000, Prupe.1G569100, Prupe.1G575600, Prupe.1G575700, Prupe.2G003400, Prupe.2G009100, Prupe.2G025700, Prupe.2G035300, Prupe.2G040200, Prupe.2G075200, Prupe.2G089700, Prupe.2G135200, Prupe.2G148500, Prupe.2G149500, Prupe.2G175800, Prupe.2G182100, Prupe.2G189300, Prupe.2G200500, Prupe.2G201500, Prupe.2G205400, Prupe.2G214000, Prupe.2G224200, Prupe.2G224300, Prupe.2G240800,
Prupe.2G263000, Prupe.2G265500, Prupe.2G265600, Prupe.2G283900, Prupe.2G295100, Prupe.2G299500, Prupe.2G303700, Prupe.2G318300, Prupe.2G321400, Prupe.3G002800, Prupe.3G037000, Prupe.3G063400, Prupe.3G068700, Prupe.3G077000, Prupe.3G081000, Prupe.3G085800, Prupe.3G088600, Prupe.3G093500, Prupe.3G096800, Prupe.3G105600, Prupe.3G108500, Prupe.3G110500, Prupe.3G117000, Prupe.3G135300, Prupe.3G156300,
Prupe.3G160300, Prupe.3G168400, Prupe.3G172100, Prupe.3G174000, Prupe.3G177900, Prupe.3G179600, Prupe.3G180000, Prupe.3G182500, Prupe.3G197300, Prupe.3G214200, Prupe.3G218800, Prupe.3G224200, Prupe.3G225900, Prupe.3G229900, Prupe.3G236200, Prupe.3G275000, Prupe.3G275100, Prupe.3G276700, Prupe.3G293500, Prupe.3G293600, Prupe.3G296500, Prupe.3G297300, Prupe.3G302700, Prupe.3G302800, Prupe.3G312900,
Prupe.3G315100, Prupe.4G003300, Prupe.4G022400, Prupe.4G084300, Prupe.4G084400, Prupe.4G093300, Prupe.4G099200, Prupe.4G104500, Prupe.4G107700, Prupe.4G135900, Prupe.4G154500, Prupe.4G154900, Prupe.4G228900, Prupe.4G234400, Prupe.4G250500, Prupe.4G252700, Prupe.4G257200, Prupe.4G257300, Prupe.5G011900, Prupe.5G020800, Prupe.5G024000, Prupe.5G033600, Prupe.5G046700, Prupe.5G049000, Prupe.5G099900,
Prupe.5G103600, Prupe.5G110100, Prupe.5G140800, Prupe.5G146400, Prupe.5G181800, Prupe.5G184600, Prupe.5G230500, Prupe.5G236600, Prupe.6G016300, Prupe.6G024200, Prupe.6G034100, Prupe.6G038700, Prupe.6G042900, Prupe.6G049300, Prupe.6G049500, Prupe.6G063600, Prupe.6G069000, Prupe.6G069200, Prupe.6G070000, Prupe.6G077100, Prupe.6G090200, Prupe.6G093700, Prupe.6G106900, Prupe.6G118600, Prupe.6G125900,
Prupe.6G143500, Prupe.6G150600, Prupe.6G160800, Prupe.6G172400, Prupe.6G221900, Prupe.6G235000, Prupe.6G244600, Prupe.6G252000, Prupe.6G266300, Prupe.6G278300, Prupe.6G279100, Prupe.6G279500, Prupe.6G280700, Prupe.6G286500, Prupe.6G289500, Prupe.6G300300, Prupe.6G315500, Prupe.6G322900, Prupe.6G349600, Prupe.7G007300, Prupe.7G010400, Prupe.7G029400, Prupe.7G041100, Prupe.7G076700, Prupe.7G107100,
Prupe.7G111800, Prupe.7G122900, Prupe.7G125000, Prupe.7G127700, Prupe.7G130600, Prupe.7G136900, Prupe.7G157300, Prupe.7G166100, Prupe.7G169400, Prupe.7G173800, Prupe.7G177700, Prupe.7G180500, Prupe.7G181100, Prupe.7G181700, Prupe.7G186900, Prupe.7G221000, Prupe.7G222900, Prupe.7G230800, Prupe.7G241400, Prupe.8G000200, Prupe.8G008200, Prupe.8G044600, Prupe.8G048000, Prupe.8G058600, Prupe.8G065900,
Prupe.8G079400, Prupe.8G079900, Prupe.8G083100, Prupe.8G125100, Prupe.8G172300, Prupe.8G176500, Prupe.8G180500, Prupe.8G183600, Prupe.8G202700, Prupe.8G234100, Prupe.8G235900, Prupe.8G240000, Prupe.8G243400, Prupe.8G245000, Prupe.8G250800, Prupe.8G258300, Prupe.8G267800, Prupe.8G270100
